# Platinum drug resistance - Bos taurus (cow)
KEGG pathway bta01524
Organism: Bos taurus (cow) (Eukaryotes > Animals > Mammals > Artiodactyla)
Derived from the reference map by orthology, which does not show that the pathway is active here.
Class: Human Diseases > Drug resistance: antineoplastic

Platinum-based drugs cisplatin, carboplatin and oxaliplatin are widely used in the therapy of solid malignancies, including testicular, ovarian, head and neck, colorectal, bladder and lung cancers. The mechanism of action of Platinum-based drugs involves covalent binding to purine DNA bases, which primarily leads to cellular apoptosis. Their clinical success is, however, limited due to severe side effects and intrinsic or acquired resistance to the treatment. Platinum resistance could arise from decreased drug influx, increased drug efflux, intracellular detoxification by glutathione, etc., decreased binding (e.g., due to high intracellular pH), increased DNA repair, decreased mismatch repair, defective apoptosis, and altered oncogene expression.

[Interactions and regulation (reference wiring, genes placed by orthology)]
* CDKN2A inhibits MDM2.
* MDM2 inhibits TP53.
* TP53 induces expression of FAS, BAX, BAK1, PMAIP1 and BBC3 (this link is lost in the disease state).
* FASLG activates FAS.
* FAS activates FADD.
* FADD activates CASP8.
* CASP8 activates CASP3 and BID.
* CASP8 activates ATM and TP53 by phosphorylation.
* ATM activates TP53 by phosphorylation.
* ERBB2 activates PIK3CA group (PIK3CA, PIK3CD, PIK3CB, PIK3CG, PIK3R1, PIK3R2, PIK3R3, PIK3R5).
* ERBB2 indirectly activates MAPK1/MAPK3.
* PIK3CA group activates PDPK1.
* PDPK1 activates AKT3/AKT1/AKT2.
* AKT3/AKT1/AKT2 activates CDKN1A by phosphorylation.
* AKT3/AKT1/AKT2 inhibits BAD and CASP9 by phosphorylation.
* AKT3/AKT1/AKT2 indirectly activates BIRC3 group (BIRC3, BIRC2, XIAP, BIRC5, 101905053 [BIRC2_3]).
* BIRC3 group inhibits CASP3 and CASP9.
* CASP9 activates CASP3.
* CDKN1A inhibits CASP3 and MAP3K5.
* BAD inhibits BCL2L1 and BCL2.
* BCL2 inhibits BAX and BAK1.
* BCL2L1 inhibits BAX and BAK1.
* MAPK1/MAPK3 inhibits BAD by phosphorylation.
* CYCS group (CYCS, CYCT, 100847304 [CYC], 100847700 [CYC], 112447733 [CYC]) binds APAF1.
* The complex of APAF1 + CYCS group activates CASP9.
* PMAIP1 inhibits BCL2L1 and BCL2.
* BBC3 inhibits BCL2L1 and BCL2.

[Genes]
* 100295687: glutathione S-transferase Mu 1 isoform X2 [K00799; EC 2.5.1.18]
* 132342556: glutathione S-transferase theta-1-like [K00799; EC 2.5.1.18]
* GSTA2 (281805): glutathione S-transferase A2 [K00799; EC 2.5.1.18]
* GSTM1 (327709): glutathione S-transferase Mu 1 [K00799; EC 2.5.1.18]
* MGST1 (493719): microsomal glutathione S-transferase 1 [K00799; EC 2.5.1.18]
* GSTO1 (505642): glutathione-S-transferase omega 1 [K00799; EC 2.5.1.18]
* GSTT4 (506093): glutathione S-transferase, theta 4 [K00799; EC 2.5.1.18]
* MGST3 (507346): glutathione S-transferase 3, mitochondrial [K00799; EC 2.5.1.18]
* GSTT2 (516190): glutathione S-transferase theta-2 [K00799; EC 2.5.1.18]
* GSTT1 (517724): glutathione S-transferase theta-1 [K00799; EC 2.5.1.18]
* GSTA5 (521685): glutathione S-transferase A5 [K00799; EC 2.5.1.18]
* GSTA4 (533917): glutathione S-transferase A4 [K00799; EC 2.5.1.18]
* GSTO2 (613905): glutathione S-transferase omega-2 [K00799; EC 2.5.1.18]
* GSTM3 (615507): glutathione S-transferase Mu 3 [K00799; EC 2.5.1.18]
* 615514: glutathione S-transferase mu 1-like [K00799; EC 2.5.1.18]
* GSTM2 (615537): glutathione S-transferase Mu 1 [K00799; EC 2.5.1.18]
* MGST2 (615552): microsomal glutathione S-transferase 2 precursor [K00799; EC 2.5.1.18]
* GSTA3 (768055): glutathione S-transferase A4 [K00799; EC 2.5.1.18]
* GSTA1 (777644): glutathione S-transferase A1 [K00799; EC 2.5.1.18]
* GSTM1 (783879): glutathione S-transferase mu 1 [K00799; EC 2.5.1.18]
* 785216: glutathione S-transferase omega-1 isoform X2 [K00799; EC 2.5.1.18]
* PIK3CA (282306): phosphatidylinositol 4,5-bisphosphate 3-kinase catalytic subunit alpha isoform [K00922; EC 2.7.1.153]
* PIK3CD (504531): phosphatidylinositol 4,5-bisphosphate 3-kinase catalytic subunit delta isoform [K00922; EC 2.7.1.153]
* PIK3CB (517948): phosphatidylinositol 4,5-bisphosphate 3-kinase catalytic subunit beta isoform [K00922; EC 2.7.1.153]
* PIK3CG (530001): phosphatidylinositol 4,5-bisphosphate 3-kinase catalytic subunit gamma isoform [K00922; EC 2.7.1.153]
* APAF1 (537782): apoptotic protease-activating factor 1 [K02084]
* BAD (615013): bcl2-associated agonist of cell death [K02158]
* BAX (280730): apoptosis regulator BAX [K02159]
* BCL2 (281020): apoptosis regulator Bcl-2 [K02161]
* CASP3 (408016): caspase-3 [K02187; EC 3.4.22.56]
* REV3L (517422): DNA polymerase zeta catalytic subunit [K02350; EC 2.7.7.7]
* FADD (493720): FAS-associated death domain protein [K02373]
* PIK3R1 (282307): phosphatidylinositol 3-kinase regulatory subunit alpha [K02649]
* PIK3R2 (282308): phosphatidylinositol 3-kinase regulatory subunit beta [K02649]
* PIK3R3 (286865): phosphatidylinositol 3-kinase regulatory subunit gamma [K02649]
* PIK3R5 (614838): phosphoinositide 3-kinase regulatory subunit 5 isoform X3 [K02649]
* TOP2B (282097): DNA topoisomerase 2-beta isoform X3 [K03164; EC 5.6.2.2]
* TOP2A (787696): DNA topoisomerase 2-alpha isoform X1 [K03164; EC 5.6.2.2]
* POLH (513606): DNA polymerase eta [K03509; EC 2.7.7.7]
* MAPK1 (327672): mitogen-activated protein kinase 1 [K04371; EC 2.7.11.24]
* MAPK3 (531391): mitogen-activated protein kinase 3 [K04371; EC 2.7.11.24]
* FASLG (407111): tumor necrosis factor ligand superfamily member 6 [K04389]
* FAS (282488): tumor necrosis factor receptor superfamily member 6 precursor [K04390]
* CASP8 (507481): caspase-8 [K04398; EC 3.4.22.61]
* CASP9 (100140945): caspase-9 [K04399; EC 3.4.22.62]
* MAP3K5 (537380): mitogen-activated protein kinase kinase kinase 5 [K04426; EC 2.7.11.25]
* TP53 (281542): cellular tumor antigen p53 [K04451]
* AKT3 (100137872): RAC-gamma serine/threonine-protein kinase [K04456; EC 2.7.11.1]
* AKT1 (280991): RAC-alpha serine/threonine-protein kinase [K04456; EC 2.7.11.1]
* AKT2 (534923): RAC-beta serine/threonine-protein kinase [K04456; EC 2.7.11.1]
* BCL2L1 (282152): bcl-2-like protein 1 [K04570]
* XIAP (281647): E3 ubiquitin-protein ligase XIAP [K04725; EC 2.3.2.27]
* BID (510373): BH3-interacting domain death agonist [K04726]
* ATM (526824): serine-protein kinase ATM [K04728; EC 2.7.11.1]
* ERBB2 (505709): receptor tyrosine-protein kinase erbB-2 precursor [K05083; EC 2.7.10.1]
* ABCC2 (520925): ATP-binding cassette sub-family C member 2 [K05666]
* PDPK1 (100138102): 3-phosphoinositide-dependent protein kinase 1 isoform X1 [K06276; EC 2.7.11.1]
* CDKN2A (616369): cyclin-dependent kinase inhibitor 2A isoform X2 [K06621]
* CDKN1A (513497): cyclin-dependent kinase inhibitor 1 [K06625]
* MDM2 (540378): E3 ubiquitin-protein ligase Mdm2 [K06643; EC 2.3.2.27]
* BIRC5 (414925): baculoviral IAP repeat-containing protein 5 [K08731]
* MLH1 (533652): DNA mismatch repair protein Mlh1 [K08734]
* MSH2 (533115): DNA mismatch repair protein Msh2 [K08735]
* MSH3 (616744): DNA mismatch repair protein Msh3 [K08736]
* MSH6 (540526): DNA mismatch repair protein Msh6 [K08737]
* 100847304: cytochrome c [K08738]
* 100847700: cytochrome c [K08738]
* 112447733: cytochrome c [K08738]
* CYCS (510767): cytochrome c [K08738]
* CYCT (781996): cytochrome c 2 [K08738]
* PMAIP1 (100296226): phorbol-12-myristate-13-acetate-induced protein 1 [K10131]
* BBC3 (782359): bcl-2-binding component 3 isoform X3 [K10132]
* BRCA1 (353120): breast cancer type 1 susceptibility protein homolog [K10605; EC 2.3.2.27]
* XPA (537958): DNA repair protein complementing XP-A cells [K10847]
* ERCC1 (615637): DNA excision repair protein ERCC-1 [K10849]
* BAK1 (514090): bcl-2 homologous antagonist/killer [K14021]
* SLC31A1 (518976): high affinity copper uptake protein 1 [K14686]
* 101905053: LOW QUALITY PROTEIN: baculoviral IAP repeat-containing protein 2-like [K16060]
* BIRC3 (514386): baculoviral IAP repeat-containing protein 3 [K16060]
* BIRC2 (539314): baculoviral IAP repeat-containing protein 2 isoform X2 [K16060]
* ATP7B (518075): copper-transporting ATPase 2 isoform X1 [K17686; EC 7.2.2.8]
* ATP7A (541275): copper-transporting ATPase 1 [K17686; EC 7.2.2.8]
* GSTP1 (281806): glutathione S-transferase P [K23790; EC 2.5.1.18]
* GSTP1 (525938): glutathione S-transferase P isoform X1 [K23790; EC 2.5.1.18]
